Pathway: Ether lipid metabolism - Comamonas antarctica
KEGG pathway aant00565
Organism: Comamonas antarctica (Prokaryotes > Bacteria > Betaproteobacteria > Comamonas)
Genes are placed on KEGG's reference pathway by orthology. The organism may not use every step.
Class: Metabolism > Lipid metabolism

Reactions
* O-1-Alk-1-enyl-2-acyl-sn-glycero-3-phosphoethanolamine => 1-Alkenyl-2-acylglycerol. O-1-Alk-1-enyl-2-acyl-sn-glycero-3-phosphoethanolamine + H2O <=> 1-Alkenyl-2-acylglycerol + Ethanolamine phosphate (R07381, EC 3.1.4.3). Catalysed by phospholipase C: HUK68_21405.

Other genes on the map
* HUK68_17525: phospholipase
